Phosphatidylethanolamine biosynthesis in Massilia atriviolacea

Class: Phospholipid metabolism. Proteins placed by automatic annotation (unreviewed entries).

Sub-pathway: phosphatidylethanolamine from CDP-diacylglycerol
Step 2 of 2: phosphatidylserine decarboxylase (EC 4.1.1.65). Genes: psd (EJB06_07105, A0A430HR12)
  a 1,2-diacyl-sn-glycero-3-phospho-L-serine + H(+) = a 1,2-diacyl-sn-glycero-3-phosphoethanolamine + CO2 [RHEA:20828]
